Hexose metabolism in Pyrus ussuriensis x Pyrus communis

Class: Carbohydrate metabolism. Proteins placed by automatic annotation (unreviewed entries).

Member: aldose 1-epimerase (EC 5.1.3.3). Genes: D8674_037765 (A0A5N5FZZ1)
  alpha-D-glucose = beta-D-glucose [RHEA:10264]
Member: hexokinase (EC 2.7.1.1). Genes: D8674_014316 (A0A5N5GTH7), D8674_041890 (A0A5N5GWD5)
  a D-hexose + ATP = a D-hexose 6-phosphate + ADP + H(+) [RHEA:22740]
  D-fructose + ATP = D-fructose 6-phosphate + ADP + H(+) [RHEA:16125]
Other members. Genes: D8674_005940 (A0A5N5FT70), D8674_035215 (A0A5N5GBQ8), D8674_021908 (A0A5N5GQ21), D8674_013496 (A0A5N5GR67), D8674_020281 (A0A5N5HJA3), D8674_033032 (A0A5N5HN38)
